Amino acid metabolism > biosynthesis > shikimate family > shikimate pathway > 5-enolpyruvyl-shikimate 3-phosphate (EPSP) synthase
Brassica oleracea, MapMan bin assignment (PLAZA 5.0)

Identifier: 4.1.5.1.5
Parent bin: Amino acid metabolism > biosynthesis > shikimate family > shikimate pathway

Genes assigned to this bin (2):
- BolC3t15347H
- BolC4t28653H
